Organism: Spongiibacter IMCC21906, genome GCF_001010805.1 (Gammaproteobacteria); 8 of 16 orthologous groups of one pathway present.

- RpoA, DNA-directed RNA polymerase, alpha subunit/40 kD subunit (COG0202): IMCC21906_RS04605 (WP_047011187.1, 333 aa)
- RpoB, DNA-directed RNA polymerase, beta subunit/140 kD subunit (COG0085): IMCC21906_RS04450 (WP_047011159.1, 1358 aa)
- RpoC, DNA-directed RNA polymerase, beta' subunit/160 kD subunit (COG0086): IMCC21906_RS04455 (WP_047011160.1, 1405 aa)
- RpoD, DNA-directed RNA polymerase, sigma subunit (sigma70/sigma32) (COG0568): IMCC21906_RS00625 (WP_047010540.1, 283 aa), IMCC21906_RS08200 (WP_047011760.1, 595 aa), IMCC21906_RS09385 (WP_047011950.1, 324 aa)
- RpoE, DNA-directed RNA polymerase specialized sigma subunit, sigma24 family (COG1595): IMCC21906_RS05180 (WP_047011279.1, 204 aa), IMCC21906_RS06940 (WP_047011558.1, 191 aa), IMCC21906_RS07240 (WP_047011609.1, 187 aa), IMCC21906_RS08755 (WP_047011850.1, 185 aa), IMCC21906_RS09010 (WP_047011889.1, 198 aa), IMCC21906_RS13650 (WP_047012627.1, 188 aa)
- RpoN, DNA-directed RNA polymerase specialized sigma subunit, sigma54 homolog (COG1508): IMCC21906_RS05795 (WP_047011375.1, 502 aa)
- RpoZ, DNA-directed RNA polymerase, subunit K/omega (COG1758): IMCC21906_RS01480 (WP_047010684.1, 87 aa)
- FliA, DNA-directed RNA polymerase specialized sigma subunit (COG1191): IMCC21906_RS08495 (WP_047011808.1, 242 aa)
Not found in this genome: RpoE (COG3343), RpoEps (COG5503), RpoF (COG1460), RPB5 (COG2012), RPB7 (COG1095), RPB9 (COG1594), RPB11 (COG1761), RPC10 (COG1996)

Pathway or system: RNA polymerase.
